Folate biosynthesis - Aetokthonos hydrillicola Thurmond2011 Thurmond2011
KEGG pathway ahyd00790
Organism: Aetokthonos hydrillicola Thurmond2011 Thurmond2011 (Prokaryotes > Bacteria > Cyanobacteriota > Nostocales)
The steps and any description are KEGG's general ones. This genome's genes are matched to them by orthology.
Only part of this genome's gene assignments is listed here.
Class: Metabolism > Metabolism of cofactors and vitamins

## Reactions
  GTP => 2,5-Diamino-6-(5-phospho-D-ribosylamino)pyrimidin-4(3H)-one. GTP + 4 H2O <=> Formate + 2,5-Diamino-6-(5-phospho-D-ribosylamino)pyrimidin-4(3H)-one + 2 Orthophosphate (R00425, EC 3.5.4.25). Catalysed by 3,4-dihydroxy 2-butanone 4-phosphate synthase / GTP cyclohydrolase II: ribBA (G7B40_018140).
  7-Carboxy-7-carbaguanine => 7-Cyano-7-carbaguanine. 2 ATP + Ammonia + 7-Carboxy-7-carbaguanine <=> 2 AMP + 2 Diphosphate + 7-Cyano-7-carbaguanine (R09978, EC 6.3.4.20). Catalysed by 7-cyano-7-deazaguanine synthase: queC (G7B40_015125).

## Modules complete in this genome
  PreQ1 biosynthesis, GTP => 7-Aminomethyl-7-deazaguanine (M00988)
